L-methionine biosynthesis via salvage pathway in Thermococcus pacificus

Class: Amino-acid biosynthesis. Proteins placed by automatic annotation (unreviewed entries).

Sub-pathway: S-methyl-5-thio-alpha-D-ribose 1-phosphate from S-methyl-5'-thioadenosine (phosphorylase route)
Step 1 of 1: S-methyl-5'-thioadenosine phosphorylase (EC 2.4.2.28). Genes: mtnP (A3L08_02055, A0A218P5X7)
  S-methyl-5'-thioadenosine + phosphate = 5-(methylsulfanyl)-alpha-D-ribose 1-phosphate + adenine [RHEA:11852]
